One subsystem of ecModel_batch_curated (Yeast-Species-GEMs, ec_Eremothecium_sinecaudum_GEM), a genome-scale metabolic model of Eremothecium sinecaudum: 79 reactions and 45 genes.

- 3-methyl-2-oxobutanoate + H+ → CO2 + isobutyraldehyde in the cytoplasm. 3-methyl-2-oxobutanoate decarboxylase (EC 4.1.1.-, 4.1.1.1, 4.1.1.43, 4.1.1.74), encoded by PDC6 [YGR087C] or PDC1 [YLR044C] or PDC5 [YLR134W].
- H+ + isobutyraldehyde + NADPH → isobutanol + NADP(+) in the cytoplasm. aldehyde dehydrogenase (isobutyl alcohol, NADP) (EC 1.1.1.2), encoded by ADH7 [YCR105W].
- acetaldehyde + H2O + NADP(+) → acetate + 2 H+ + NADPH in the cytoplasm. aldehyde dehydrogenase (acetaldehyde, NADP) (EC 1.2.1.4), encoded by ALD6 [YPL061W].
- acetate + ATP + CoA + 2.9551e-08 prot_A0A120K263 → acetyl-CoA + AMP + diphosphate in the cytoplasm. acetyl-CoA synthetase (No1), encoded by ACS1 [A0A120K263_9SACH].
- H2O + indol-3-ylacetaldehyde + NADP(+) → 2 H+ + indole-3-acetate + NADPH in the cytoplasm. aldehyde dehydrogenase (indole-3-acetaldehyde, NADP) (EC 1.2.1.4), encoded by ALD6 [YPL061W].
- H+ + isobutyraldehyde + NADH + 8.0515e-06 prot_A0A0X8HV18 → isobutanol + NAD in the cytoplasm. aldehyde dehydrogenase (isobutyl alcohol, NAD) (No1), encoded by SFA1 [A0A0X8HV18_9SACH].
- (S)-3-methyl-2-oxopentanoate + H+ → 2-methylbutanal + CO2 in the cytoplasm. 3-methyl-2-oxopentanoate decarboxylase (EC 4.1.1.-, 4.1.1.1, 4.1.1.43, 4.1.1.74), encoded by THI3 [A0A109UZP7_9SACH] or PDC6 [YGR087C] or PDC1 [YLR044C] or PDC5 [YLR134W].
- 2-methylbutanal + H+ + NADPH → 2-methylbutanol + NADP(+) in the cytoplasm. aldehyde dehydrogenase (2-methylbutanol, NADP) (EC 1.1.1.-, 1.1.1.2), encoded by ADH7 [YCR105W] or YPR1 [YDR368W].
- 2-methylbutanal + H+ + NADH + 8.0515e-06 prot_A0A0X8HV18 → 2-methylbutanol + NAD in the cytoplasm. aldehyde dehydrogenase (2-methylbutanol, NAD) (No1), encoded by SFA1 [A0A0X8HV18_9SACH].
- 4-methyl-2-oxopentanoate + H+ → 3-methylbutanal + CO2 in the cytoplasm. 4-methyl-2-oxopentanoate decarboxylase (EC 4.1.1.-), encoded by THI3 [A0A109UZP7_9SACH].
- 3-methylbutanal + H+ + NADPH → isoamylol + NADP(+) in the cytoplasm. aldehyde dehydrogenase (isoamyl alcohol, NADP) (EC 1.1.1.2), encoded by ADH7 [YCR105W].
- 3-methylbutanal + H+ + NADH + 8.0515e-06 prot_A0A0X8HV18 → isoamylol + NAD in the cytoplasm. aldehyde dehydrogenase (isoamyl alcohol, NAD) (No1), encoded by SFA1 [A0A0X8HV18_9SACH].
- acetate + ATP + CoA → acetyl-CoA + AMP + diphosphate in the nucleus. acetyl-CoA synthetase nuclear (EC 6.2.1.1), encoded by ACS2 [YLR153C].
- acetaldehyde + H+ + NADH → ethanol + NAD in the mitochondrion. mitochondrial alcohol dehydrogenase (EC 1.1.1.1), encoded by ADH3 [A0A120K106_9SACH].
- 2-methylbutanal + H+ + NADH → 2-methylbutanol + NAD in the mitochondrion. aldehyde dehydrogenase (2-methylbutanol, NAD) (EC 1.1.1.1), encoded by ADH3 [A0A120K106_9SACH].
- H+ + NADH + phenylacetaldehyde → 2-phenylethanol + NAD in the mitochondrion. aldehyde dehydrogenase (2-phenylethanol, NAD) (EC 1.1.1.1), encoded by ADH3 [A0A120K106_9SACH].
- H+ + NADPH + phenylacetaldehyde → 2-phenylethanol + NADP(+) in the cytoplasm. aldehyde dehydrogenase (2-phenylethanol, NADP) (EC 1.1.1.2), encoded by ADH7 [YCR105W].
- 3-aminopropanal + H2O + NAD → beta-alanine + 2 H+ + NADH in the cytoplasm. aldehyde dehydrogenase (3-aminopropanal, NAD) (EC 1.2.1.3), encoded by ALD3 [YMR169C] or ALD2 [A0A0X8HRE3_9SACH].
- acetaldehyde + H2O + NAD → acetate + 2 H+ + NADH in the mitochondrion. aldehyde dehydrogenase (acetylaldehyde, NAD) (EC 1.2.1.5), encoded by ALD4 [YOR374W].
- acetate [mitochondrion] + ATP [mitochondrion] + CoA [mitochondrion] + 2.9551e-08 prot_A0A120K263 [cytoplasm] → acetyl-CoA [mitochondrion] + AMP [mitochondrion] + diphosphate [mitochondrion]. acetyl-CoA synthetase (No1), encoded by ACS1 [A0A120K263_9SACH].
- acetaldehyde + H2O + NADP(+) → acetate + 2 H+ + NADPH in the mitochondrion. aldehyde dehydrogenase (acetylaldehyde, NADP) (EC 1.2.1.5), encoded by ALD5 [A0A0X8HR92_9SACH] or ALD4 [YOR374W].
- H2O + indol-3-ylacetaldehyde + NAD → 2 H+ + indole-3-acetate + NADH in the mitochondrion. aldehyde dehydrogenase (indole-3-acetaldehyde, NAD) (EC 1.2.1.5), encoded by ALD4 [YOR374W].
- H2O + indol-3-ylacetaldehyde + NADP(+) → 2 H+ + indole-3-acetate + NADPH in the mitochondrion. aldehyde dehydrogenase (indole-3-acetaldehyde, NADP) (EC 1.2.1.5), encoded by ALD5 [A0A0X8HR92_9SACH] or ALD4 [YOR374W].
- 3-methylbutanal + H+ + NADH → isoamylol + NAD in the mitochondrion. aldehyde dehydrogenase (isoamyl alcohol, NAD) (EC 1.1.1.1), encoded by ADH3 [A0A120K106_9SACH].
- H+ + isobutyraldehyde + NADH → isobutanol + NAD in the mitochondrion. aldehyde dehydrogenase (isobutyl alcohol, NAD) (EC 1.1.1.1), encoded by ADH3 [A0A120K106_9SACH].
- H2O + NAD + phenylacetaldehyde → 2 H+ + NADH + phenylacetic acid in the cytoplasm. aldehyde dehydrogenase (phenylacetaldehyde, NAD) (EC 1.2.1.3), encoded by ALD3 [YMR169C] or ALD2 [A0A0X8HRE3_9SACH].
- H+ + indol-3-ylacetaldehyde + NADH → NAD + tryptophol in the mitochondrion. aldehyde dehydrogenase (tryptophol, NAD) (EC 1.1.1.1), encoded by ADH3 [A0A120K106_9SACH].
- 4-aminobutanal + H2O + NAD → gamma-aminobutyrate + 2 H+ + NADH in the mitochondrion. Aminobutyraldehyde dehydrogenase (EC 1.2.1.5), encoded by ALD4 [YOR374W].
- H+ + indole-3-pyruvate → CO2 + indol-3-ylacetaldehyde in the cytoplasm. indole-3-pyruvate decarboxylase (EC 4.1.1.-, 4.1.1.1, 4.1.1.43, 4.1.1.74), encoded by PDC6 [YGR087C] or PDC1 [YLR044C] or PDC5 [YLR134W].
- H+ + indol-3-ylacetaldehyde + NADH + 8.0515e-06 prot_A0A0X8HV18 → NAD + tryptophol in the cytoplasm. aldehyde dehydrogenase (tryptophol, NAD) (No1), encoded by SFA1 [A0A0X8HV18_9SACH].
- ATP + oxaloacetate → ADP + CO2 + phosphoenolpyruvate in the cytoplasm. phosphoenolpyruvate carboxykinase (EC 4.1.1.49), encoded by PCK1 [A0A0X8HWY6_9SACH].
- H2O + phosphoenolpyruvate → 2-phospho-D-glyceric acid in the cytoplasm. enolase (reversible) (EC 4.2.1.11), encoded by ERR2 [A0A109UZC9_9SACH] or ENO1 [YGR254W] or ENO2 [YHR174W] or ERR3 [YMR323W] or ERR1 [YOR393W].
- 2-phospho-D-glyceric acid → H2O + phosphoenolpyruvate in the cytoplasm. enolase (EC 4.2.1.11), encoded by ERR2 [A0A109UZC9_9SACH] or ENO1 [YGR254W] or ENO2 [YHR174W] or ERR3 [YMR323W] or ERR1 [YOR393W].
- ADP + H+ + phosphoenolpyruvate + 1.1973e-06 prot_A0A0X8HT91 → ATP + pyruvate in the cytoplasm. pyruvate kinase (No1), encoded by AW171_hschr52992 [A0A0X8HT91_9SACH].
- H+ + pyruvate → acetaldehyde + CO2 in the cytoplasm. pyruvate decarboxylase (EC 4.1.1.-, 4.1.1.1, 4.1.1.43, 4.1.1.74), encoded by PDC6 [YGR087C] or PDC1 [YLR044C] or PDC5 [YLR134W].
- 2 acetaldehyde → (R)-acetoin in the cytoplasm. acetaldehyde condensation (EC 4.1.1.-, 4.1.1.1, 4.1.1.43, 4.1.1.74), encoded by PDC6 [YGR087C] or PDC1 [YLR044C] or PDC5 [YLR134W].
- acetaldehyde + H+ + pyruvate → (R)-acetoin + CO2 in the cytoplasm. pyruvate decarboxylase (acetoin-forming) (EC 4.1.1.-, 4.1.1.1, 4.1.1.43, 4.1.1.74), encoded by PDC6 [YGR087C] or PDC1 [YLR044C] or PDC5 [YLR134W].
- acetaldehyde + H+ + NADH → ethanol + NAD in the cytoplasm. alcohol dehydrogenase, (acetaldehyde to ethanol) (EC 1.1.1.1), encoded by ADH5 [YBR145W] or ADH1 [YOL086C].
- ethanol + NAD → acetaldehyde + H+ + NADH in the cytoplasm. alcohol dehydrogenase (ethanol to acetaldehyde) (EC 1.1.1.1), encoded by ADH2 [YMR303C].
- acetaldehyde + H2O + NAD → acetate + H+ + NADH in the cytoplasm. acetaldehyde dehydrogenase (EC 1.2.1.3), encoded by ALD2 [A0A0X8HRE3_9SACH] or ALD5 [A0A0X8HR92_9SACH] or ALD4 [YOR374W].
- 2-phospho-D-glyceric acid → pmet_r_0893_REV in the cytoplasm. phosphoglycerate mutase (reversible) (arm), encoded by AW171_hschr265 [A0A120K0P8_9SACH] or GPM1 [A0A109V0G8_9SACH].
- 5.2411e-07 prot_A0A120K0P8 + pmet_r_0893_REV → 3-phosphonato-D-glycerate(3-) in the cytoplasm. phosphoglycerate mutase (reversible) (No1), encoded by AW171_hschr265 [A0A120K0P8_9SACH].
- 3-phosphonato-D-glycerate(3-) → pmet_r_0893 in the cytoplasm. phosphoglycerate mutase (arm), encoded by AW171_hschr265 [A0A120K0P8_9SACH] or GPM1 [A0A109V0G8_9SACH].
- pmet_r_0893 + 5.2411e-07 prot_A0A120K0P8 → 2-phospho-D-glyceric acid in the cytoplasm. phosphoglycerate mutase (No1), encoded by AW171_hschr265 [A0A120K0P8_9SACH].
- 5.2411e-07 prot_A0A109V0G8 + pmet_r_0893 → 2-phospho-D-glyceric acid in the cytoplasm. phosphoglycerate mutase (No2), encoded by GPM1 [A0A109V0G8_9SACH].
- 3-phosphonato-D-glycerate(3-) + ATP + 7.8468e-07 prot_A0A0X8HRB3 → 1,3-bisphospho-D-glycerate + ADP in the cytoplasm. phosphoglycerate kinase (reversible) (No1), encoded by PGK1 [A0A0X8HRB3_9SACH].
- 1,3-bisphospho-D-glycerate + 5.2411e-07 prot_A0A109V0G8 → 2,3-bisphospho-D-glyceric acid + H+ in the cytoplasm. diphosphoglyceromutase (No1), encoded by GPM1 [A0A109V0G8_9SACH].
- 2,3-bisphospho-D-glyceric acid + H+ + 5.2411e-07 prot_A0A109V0G8 → 1,3-bisphospho-D-glycerate in the cytoplasm. diphosphoglyceromutase (reversible) (No1), encoded by GPM1 [A0A109V0G8_9SACH].
- 1,3-bisphospho-D-glycerate + ADP + 2.8842e-07 prot_A0A0X8HRB3 → 3-phosphonato-D-glycerate(3-) + ATP in the cytoplasm. phosphoglycerate kinase (No1), encoded by PGK1 [A0A0X8HRB3_9SACH].
- 1,3-bisphospho-D-glycerate + H+ + NADH + 3.7742e-06 prot_A0A109UYN1 → glyceraldehyde 3-phosphate + NAD + phosphate in the cytoplasm. glyceraldehyde-3-phosphate dehydrogenase (reversible) (No1), no gene assigned.
- glyceraldehyde 3-phosphate + NAD + phosphate + 9.5785e-06 prot_A0A109UYN1 → 1,3-bisphospho-D-glycerate + H+ + NADH in the cytoplasm. glyceraldehyde-3-phosphate dehydrogenase (No1), no gene assigned.
- dihydroxyacetone phosphate + glyceraldehyde 3-phosphate + 0.13889 prot_A0A0X8HSX2 → D-fructose 1,6-bisphosphate in the cytoplasm. fructose-bisphosphate aldolase (reversible) (No1), encoded by FBA1 [A0A0X8HSX2_9SACH].
- D-fructose 1,6-bisphosphate + H2O → D-fructose 6-phosphate + phosphate in the cytoplasm. fructose-bisphosphatase (EC 3.1.3.11), encoded by FBP1 [A0A109UWM0_9SACH].
- ATP + D-fructose 6-phosphate + 7.7809e-07 prot_A0A0X8HTZ2 → ADP + D-fructose 1,6-bisphosphate + H+ in the cytoplasm. phosphofructokinase (No1), encoded by PFK1 [A0A0X8HTZ2_9SACH].
- D-fructose 1,6-bisphosphate + 6.0386e-06 prot_A0A0X8HSX2 → dihydroxyacetone phosphate + glyceraldehyde 3-phosphate in the cytoplasm. fructose-bisphosphate aldolase (No1), encoded by FBA1 [A0A0X8HSX2_9SACH].
- dihydroxyacetone phosphate + 5.5556e-07 prot_A0A109V039 → glyceraldehyde 3-phosphate in the cytoplasm. triose-phosphate isomerase (No1), encoded by TPI1 [A0A109V039_9SACH].
- glyceraldehyde 3-phosphate + 1.6633e-08 prot_A0A109V039 → dihydroxyacetone phosphate in the cytoplasm. triose-phosphate isomerase (reversible) (No1), encoded by TPI1 [A0A109V039_9SACH].
- D-glyceraldehyde + dihydroxyacetone phosphate + 0.13889 prot_A0A0X8HSX2 → D-fructose 1-phosphate in the cytoplasm. D-fructose 1-phosphate D-glyceraldehyde-3-phosphate-lyase (reversible) (No1), encoded by FBA1 [A0A0X8HSX2_9SACH].
- D-fructose 1-phosphate + 4.5687e-05 prot_A0A0X8HSX2 → D-glyceraldehyde + dihydroxyacetone phosphate in the cytoplasm. D-fructose 1-phosphate D-glyceraldehyde-3-phosphate-lyase (No1), encoded by FBA1 [A0A0X8HSX2_9SACH].
- D-erythrose 4-phosphate + dihydroxyacetone phosphate + 0.13889 prot_A0A0X8HSX2 → sedoheptulose 1,7-bisphosphate in the cytoplasm. sedoheptulose 1,7-bisphosphate D-glyceraldehyde-3-phosphate-lyase (reversible) (No1), encoded by FBA1 [A0A0X8HSX2_9SACH].
- sedoheptulose 1,7-bisphosphate → phosphate + sedoheptulose 7-phosphate in the cytoplasm. sedoheptulose bisphosphatase (EC 3.1.3.37), encoded by SHB17 [A0A109UXG2_9SACH].
- ATP + sedoheptulose 7-phosphate + 7.7809e-07 prot_A0A0X8HTZ2 → ADP + H+ + sedoheptulose 1,7-bisphosphate in the cytoplasm. phosphofructokinase (s7p) (No1), encoded by PFK1 [A0A0X8HTZ2_9SACH].
- sedoheptulose 1,7-bisphosphate + 0.092593 prot_A0A0X8HSX2 → D-erythrose 4-phosphate + dihydroxyacetone phosphate in the cytoplasm. sedoheptulose 1,7-bisphosphate D-glyceraldehyde-3-phosphate-lyase (No1), encoded by FBA1 [A0A0X8HSX2_9SACH].
- D-fructose 6-phosphate + 4.2735e-07 prot_A0A0X8HSU0 → D-glucose 6-phosphate in the cytoplasm. glucose-6-phosphate isomerase (reversible) (No1), encoded by PGI1 [A0A0X8HSU0_9SACH].
- D-glucose 6-phosphate → D-glucose 1-phosphate in the cytoplasm. phosphoglucomutase (EC 5.4.2.2), encoded by PGM2 [YMR105C] or AW171_hschr2397 [A0A120K101_9SACH].
- D-glucose 1-phosphate → D-glucose 6-phosphate in the cytoplasm. phosphoglucomutase (reversible) (EC 5.4.2.2), encoded by PGM2 [YMR105C] or AW171_hschr2397 [A0A120K101_9SACH].
- D-glucose 6-phosphate + 2.7778e-07 prot_A0A0X8HSU0 → D-fructose 6-phosphate in the cytoplasm. glucose-6-phosphate isomerase (No1), encoded by PGI1 [A0A0X8HSU0_9SACH].
- 5.2411e-07 prot_A0A109V0G8 + pmet_r_0893_REV → 3-phosphonato-D-glycerate(3-) in the cytoplasm. phosphoglycerate mutase (reversible) (No2), encoded by GPM1 [A0A109V0G8_9SACH].
- H+ + NADH + phenylacetaldehyde + 8.0515e-06 prot_A0A0X8HV18 → 2-phenylethanol + NAD in the cytoplasm. aldehyde dehydrogenase (2-phenylethanol, NAD) (No1), encoded by SFA1 [A0A0X8HV18_9SACH].
- formaldehyde + glutathione + NAD + 0.0010404 prot_A0A0X8HV18 → H+ + NADH + S-formylglutathione in the cytoplasm. formaldehyde dehydrogenase (No1), encoded by SFA1 [A0A0X8HV18_9SACH].
- ATP + D-fructose + 4.9781e-06 prot_A0A0X8HVU3 → ADP + D-fructose 6-phosphate + H+ in the cytoplasm. hexokinase (D-fructose:ATP) (No1), encoded by HXK2 [A0A0X8HVU3_9SACH].
- ATP + D-glucose + 4.9781e-06 prot_A0A0X8HVU3 → ADP + D-glucose 6-phosphate + H+ in the cytoplasm. hexokinase (D-glucose:ATP) (No1), no gene assigned.
- ATP + D-mannose + 4.9781e-06 prot_A0A0X8HVU3 → ADP + D-mannose 6-phosphate + H+ in the cytoplasm. hexokinase (D-mannose:ATP) (No1), encoded by HXK2 [A0A0X8HVU3_9SACH].
- CoA [mitochondrion] + NAD [mitochondrion] + pyruvate [mitochondrion] + 3.9739e-06 prot_A0A0X8HRS7 [cytoplasm] + 3.9739e-06 prot_A0A0X8HVB7 [cytoplasm] + 3.9739e-06 prot_A0A109UY64 [cytoplasm] + 3.9739e-06 prot_A0A120K1D0 [cytoplasm] + 3.9739e-06 prot_A0A120K1W3 [cytoplasm] → acetyl-CoA [mitochondrion] + CO2 [mitochondrion] + NADH [mitochondrion]. pyruvate dehydrogenase (No1), encoded by PDB1 [A0A120K1W3_9SACH] and PDA1 [A0A0X8HVB7_9SACH] and LPD1 [A0A0X8HRS7_9SACH] and PDX1 [A0A120K1D0_9SACH] and LAT1 [A0A109UY64_9SACH].
- alpha-D-ribose 1-phosphate(2-) → ribose-5-phosphate in the cytoplasm. phosphopentomutase (EC 5.4.2.2, 5.4.2.7), encoded by AW171_hschr2397 [A0A120K101_9SACH] or PGM2 [YMR105C] or PRM15 [A0A120K232_9SACH].
- ribose-5-phosphate → alpha-D-ribose 1-phosphate(2-) in the cytoplasm. phosphopentomutase (reversible) (EC 5.4.2.2, 5.4.2.7), encoded by AW171_hschr2397 [A0A120K101_9SACH] or PGM2 [YMR105C] or PRM15 [A0A120K232_9SACH].
- dihydrolipoamide [mitochondrion] + NAD [mitochondrion] + 3.0899e-07 prot_A0A0X8HRS7 [cytoplasm] + 3.0899e-07 prot_A0A109UWQ3 [cytoplasm] + 3.0899e-07 prot_A0A120K1S2 [cytoplasm] → H+ [mitochondrion] + lipoamide [mitochondrion] + NADH [mitochondrion]. glycine-cleavage complex (lipoamide) (No1), encoded by KGD2 [A0A109UWQ3_9SACH] and LPD1 [A0A0X8HRS7_9SACH] and KGD1 [A0A120K1S2_9SACH].
- 2-oxoglutarate [mitochondrion] + H+ [mitochondrion] + lipoamide [mitochondrion] + 4.2801e-07 prot_A0A0X8HRS7 [cytoplasm] + 4.2801e-07 prot_A0A109UWQ3 [cytoplasm] + 4.2801e-07 prot_A0A120K1S2 [cytoplasm] → CO2 [mitochondrion] + S(8)-succinyldihydrolipoamide [mitochondrion]. oxoglutarate dehydrogenase (lipoamide) (No1), encoded by KGD2 [A0A109UWQ3_9SACH] and LPD1 [A0A0X8HRS7_9SACH] and KGD1 [A0A120K1S2_9SACH].
- CoA [mitochondrion] + S(8)-succinyldihydrolipoamide [mitochondrion] + 3.0899e-07 prot_A0A0X8HRS7 [cytoplasm] + 3.0899e-07 prot_A0A109UWQ3 [cytoplasm] + 3.0899e-07 prot_A0A120K1S2 [cytoplasm] → dihydrolipoamide [mitochondrion] + succinyl-CoA [mitochondrion]. oxoglutarate dehydrogenase (dihydrolipoamide S-succinyltransferase) (No1), encoded by KGD2 [A0A109UWQ3_9SACH] and LPD1 [A0A0X8HRS7_9SACH] and KGD1 [A0A120K1S2_9SACH].

Subsystem: Gluconeogenesis